# Histidine metabolism - Lysinibacillus sphaericus
KEGG pathway lsp00340
Organism: Lysinibacillus sphaericus (Prokaryotes > Bacteria > Bacilli > Lysinibacillus)
Projected from a reference pathway through KEGG orthologs, so not all of it need apply to this organism.
Class: Metabolism > Amino acid metabolism

[Histidine biosynthesis, PRPP => histidine (module M00026, complete in this genome)]
Step 1: 5-Phospho-alpha-D-ribose 1-diphosphate <=> 1-(5-Phospho-D-ribosyl)-ATP. 1-(5-Phospho-D-ribosyl)-ATP + Diphosphate <=> ATP + 5-Phospho-alpha-D-ribose 1-diphosphate (R01071, EC 2.4.2.17). Catalysed by ATP phosphoribosyltransferase: Bsph_0439; ATP phosphoribosyltransferase regulatory subunit: Bsph_0438.
Step 2: 1-(5-Phospho-D-ribosyl)-ATP => Phosphoribosyl-AMP. 1-(5-Phospho-D-ribosyl)-ATP + H2O <=> Phosphoribosyl-AMP + Diphosphate (R04035, EC 3.6.1.31). Catalysed by phosphoribosyl-AMP cyclohydrolase / phosphoribosyl-ATP pyrophosphohydrolase: hisIE (Bsph_0444).
Step 3: Phosphoribosyl-AMP => 5-(5-Phospho-D-ribosylaminoformimino)-1-(5-phosphoribosyl)-imidazole-4-carboxamide. Phosphoribosyl-AMP + H2O <=> 5-(5-Phospho-D-ribosylaminoformimino)-1-(5-phosphoribosyl)-imidazole-4-carboxamide (R04037, EC 3.5.4.19). Catalysed by phosphoribosyl-AMP cyclohydrolase / phosphoribosyl-ATP pyrophosphohydrolase: hisIE.
Step 4: 5-(5-Phospho-D-ribosylaminoformimino)-1-(5-phosphoribosyl)-imidazole-4-carboxamide <=> N-(5'-Phospho-D-1'-ribulosylformimino)-5-amino-1-(5''-phospho-D-ribosyl)-4-imidazolecarboxamide (R04640, EC 5.3.1.16). Catalysed by phosphoribosylformimino-5-aminoimidazole carboxamide ribotide isomerase: Bsph_3877.
Step 5: N-(5'-Phospho-D-1'-ribulosylformimino)-5-amino-1-(5''-phospho-D-ribosyl)-4-imidazolecarboxamide => D-erythro-1-(Imidazol-4-yl)glycerol 3-phosphate. N-(5'-Phospho-D-1'-ribulosylformimino)-5-amino-1-(5''-phospho-D-ribosyl)-4-imidazolecarboxamide + L-Glutamine <=> D-erythro-1-(Imidazol-4-yl)glycerol 3-phosphate + 1-(5'-Phosphoribosyl)-5-amino-4-imidazolecarboxamide + L-Glutamate (R04558, EC 4.3.2.10). Catalysed by imidazole glycerol-phosphate synthase subunit HisF: hisF (Bsph_0443); imidazole glycerol-phosphate synthase subunit HisH: hisH (Bsph_0442).
Step 6: D-erythro-1-(Imidazol-4-yl)glycerol 3-phosphate => 3-(Imidazol-4-yl)-2-oxopropyl phosphate. D-erythro-1-(Imidazol-4-yl)glycerol 3-phosphate <=> 3-(Imidazol-4-yl)-2-oxopropyl phosphate + H2O (R03457, EC 4.2.1.19). Catalysed by imidazoleglycerol-phosphate dehydratase: Bsph_0441.
Step 7: 3-(Imidazol-4-yl)-2-oxopropyl phosphate <=> L-Histidinol phosphate. L-Histidinol phosphate + 2-Oxoglutarate <=> 3-(Imidazol-4-yl)-2-oxopropyl phosphate + L-Glutamate (R03243, EC 2.6.1.9). Catalysed by histidinol-phosphate aminotransferase: Bsph_1963.
Step 8: L-Histidinol phosphate => L-Histidinol. L-Histidinol phosphate + H2O <=> L-Histidinol + Orthophosphate (R03013, EC 3.1.3.15). Catalysed by histidinol-phosphatase (PHP family): Bsph_1650, Bsph_4155.
Step 9: L-Histidinol => L-Histidinal. L-Histidinol + NAD+ <=> L-Histidinal + NADH + H+ (R03012, EC 1.1.1.23). Catalysed by histidinol dehydrogenase: Bsph_0440.
Step 10: L-Histidinal => L-Histidine. L-Histidinal + H2O + NAD+ <=> L-Histidine + NADH + H+ (R01163, EC 1.1.1.23). Catalysed by histidinol dehydrogenase: Bsph_0440.

[Histidine degradation, histidine => N-formiminoglutamate => glutamate (module M00045, complete in this genome)]
Step 1: L-Histidine => Urocanate. L-Histidine <=> Urocanate + Ammonia (R01168, EC 4.3.1.3). Catalysed by histidine ammonia-lyase: Bsph_0718.
Step 2: Urocanate => 4-Imidazolone-5-propanoate. 4-Imidazolone-5-propanoate <=> Urocanate + H2O (R02914, EC 4.2.1.49). Catalysed by urocanate hydratase: Bsph_0719.
Step 3: 4-Imidazolone-5-propanoate => N-Formimino-L-glutamate. 4-Imidazolone-5-propanoate + H2O <=> N-Formimino-L-glutamate (R02288, EC 3.5.2.7). Catalysed by imidazolonepropionase: Bsph_0720.
Step 4: N-Formimino-L-glutamate => N-Formyl-L-glutamate. Reaction R02286. No gene is listed for this step.
Step 5: N-Formyl-L-glutamate => L-Glutamate. Reaction R00525. No gene is listed for this step.
* Alternative to steps 4-5: N-Formimino-L-glutamate => L-Glutamate. N-Formimino-L-glutamate + H2O <=> L-Glutamate + Formamide (R02285, EC 3.5.3.8). Catalysed by formiminoglutamase: Bsph_3234.

[Further reactions]
* Imidazole-4-acetaldehyde => Imidazole-4-acetate. Imidazole-4-acetaldehyde + NAD+ + H2O <=> Imidazole-4-acetate + NADH + H+ (R04065, EC 1.2.1.3). Catalysed by aldehyde dehydrogenase (NAD+): Bsph_0114, Bsph_1280, Bsph_1812, Bsph_2215.

[Modules complete in this genome]
* Histidine biosynthesis, PRPP => histidine (M00026)
* Histidine degradation, histidine => N-formiminoglutamate => glutamate (M00045)
